MapMan bin: Amino acid metabolism > biosynthesis > aspartate family > aspartate-derived amino acids > isoleucine > dihydroxy-acid dehydratase
Species: Chenopodium quinoa
Database: MapMan bin assignment (PLAZA 5.0)
Identifier: 4.1.2.2.8.5
Parent bin: Amino acid metabolism > biosynthesis > aspartate family > aspartate-derived amino acids > isoleucine

Genes assigned to this bin (4):
AUR62010687, LOC110720898, AUR62015873, LOC110702416
